7,8-dihydroneopterin triphosphate biosynthesis in Nostocoides jenkinsii Ben 74

Class: Cofactor biosynthesis. Proteins placed by automatic annotation (unreviewed entries).

Sub-pathway: 7,8-dihydroneopterin triphosphate from GTP
Step 1 of 1: GTP cyclohydrolase I (EC 3.5.4.16). Genes: folEA (BN13_600010, A0A077M9V9)
  GTP + H2O = 7,8-dihydroneopterin 3'-triphosphate + formate + H(+) [RHEA:17473]
